TCA cycle (plant)

Organism: Manihot esculenta
Source: Plant Reactome R-MES-1119533; GO: tricarboxylic acid cycle (GO:0006099)

Inferred computationally, by protein orthology, from the curated rice pathway; names of forms and residue numbers follow that pathway's proteins.

Parent pathway: Generation of precursor metabolites and energy

Steps in order, forming a cycle whose starting point here is arbitrary:

Reaction 1: oxaloacetate + acetyl-CoA + H2O => citrate + CoA-SH
OA + Ac-CoA + H2O → CIT + CoA-SH
Compartment: mitochondrial matrix
Enzyme or catalyst: Homologues of citrate synthase (LOC_OS02G10070.1), obsolete citrate (Si)-synthase activity (EC 2.3.3.1)
Where:
  OA = oxaloacetate(2-)
  Ac-CoA = acetyl-CoA(4-)
  CIT = citrate(3-)
  CoA-SH = coenzyme A(4-)
  Homologues of citrate synthase (LOC_OS02G10070.1) = any of LOC110625172, LOC110619403
Follows, from another pathway: pyruvate + CoA-SH + NAD+ => acetyl-CoA + CO2 + NADH + H+ (in Mitochondrial pyruvate metabolism)
Followed by: step 2

Reaction 2: citrate <=> isocitrate
CIT → ISCIT
Compartment: mitochondrial matrix
Enzyme or catalyst: LOC110609582, aconitate hydratase activity (EC 4.2.1.3)
Where:
  ISCIT = D-threo-isocitrate(3-)
Followed by: step 3

Reaction 3: isocitrate + NAD+ => 2-oxoglutarate + CO2 + NADH + H+
ISCIT + NAD+ → 2OG + CO2 + NADH + H+
Compartment: mitochondrial matrix
Enzyme or catalyst: IDH (NAD) complex, isocitrate dehydrogenase (NAD+) activity (EC 1.1.1.41)
Where:
  2OG = 2-oxoglutarate(2-)
  IDH (NAD) complex = complex of Homologues of IDH (NAD) r2 (LOC_OS04G40310.1, Homologues of IDH (NAD) c (LOC_OS01G16900.1)
  Homologues of IDH (NAD) r2 (LOC_OS04G40310.1 = any of LOC110609226, LOC110628231
  Homologues of IDH (NAD) c (LOC_OS01G16900.1) = any of LOC110622325, LOC110621233
Followed by: step 4

Reaction 4: 2-oxoglutarate + coA-SH + NAD+ => succinyl-CoA + CO2 + NADH + H+
2OG + CoA-SH + NAD+ → SUCC-CoA + CO2 + NADH + H+
Compartment: mitochondrial matrix
Enzyme or catalyst: OGDH complex, obsolete oxoglutarate dehydrogenase (NAD+) activity (EC 1.2.1.105)
Where:
  SUCC-CoA = succinyl-CoA(5-)
  OGDH complex = complex of Homologues of 2-oxoglutarate dehydrogenase E1 component putative 2, LOC110602201, LPDE3-1 (LOC_OS01G22520.1) (LOC110612238)
  Homologues of 2-oxoglutarate dehydrogenase E1 component putative 2 = any of LOC110625357, LOC110619690, LOC110624615
Followed by: step 5

Reaction 5: succinyl-CoA + ADP + orthophosphate => succinate + ATP + CoA-SH
SUCC-CoA + ADP + Pi → SUCCA + ATP + CoA-SH
Compartment: mitochondrial matrix
Enzyme or catalyst: SCS dimer, succinate-CoA ligase (ADP-forming) activity (EC 6.2.1.5)
Where:
  SUCCA = succinate(2-)
  SCS dimer = complex of Homologues of SCS alpha (LOC_OS07G38970.1), Homologues of SCS beta (LOC_OS02G40830.1)
  Homologues of SCS alpha (LOC_OS07G38970.1) = any of LOC110626887, LOC110613798
  Homologues of SCS beta (LOC_OS02G40830.1) = any of LOC110630174, LOC110627497
Followed by: step 6

Reaction 6: succinate + ubiquinone => fumarate + ubiquinol
SUCCA [mitochondrial matrix] + CoQ [mitochondrial inner membrane] → FUMA [mitochondrial matrix] + QH2 [mitochondrial inner membrane]
Enzyme or catalyst: SDH complex [mitochondrial inner membrane], succinate dehydrogenase (quinone) activity (EC 1.3.5.1)
Where:
  CoQ = coenzyme Q10
  FUMA = fumarate(2-)
  QH2 = ubiquinol
  SDH complex = complex of Homologues of SDH1 (LOC_OS07G04240.1), SDH2 subunits, Ghost homologue of SDH3 subunits, Ghost homologue of SDH4 (LOC_Os01g70980)
  Homologues of SDH1 (LOC_OS07G04240.1) = any of LOC110610042, LOC110601213
  SDH2 subunits = any of Homologues of SDH2-1 (LOC_OS08G02640.1), LOC110629240
  Homologues of SDH2-1 (LOC_OS08G02640.1) = any of LOC110601215, LOC110605541
Followed by: step 7

Reaction 7: fumarate + H2O <=> malate
FUMA + H2O → MAL
Compartment: mitochondrial matrix
Enzyme or catalyst: Homologues of FUM1 (LOC_Os03g21950.1), fumarate hydratase activity (EC 4.2.1.2)
Where:
  MAL = (S)-malate(2-)
  Homologues of FUM1 (LOC_Os03g21950.1) = any of LOC110615993, LOC110612874, LOC110611434
Followed by: step 8, step 9

Reaction 8: malate + NAD+ <=> oxaloacetate + NADH + H+
MAL + NAD+ → OA + NADH + H+
Compartment: mitochondrial matrix
Enzyme or catalyst: Homologues of MDH1 (LOC_OS01G46070.1), L-malate dehydrogenase (NAD+) activity (EC 1.1.1.37)
Where:
  Homologues of MDH1 (LOC_OS01G46070.1) = any of LOC110611797, LOC110601163
Followed by: step 1

Reaction 9: MAL [mitochondrial matrix]->PYR [mitochondrial matrix]
MAL + NAD+ → PYR + NADH + H+ + CO2
Compartment: mitochondrial matrix
Enzyme or catalyst: Malate dehydrogenase (decarboxylating), malate dehydrogenase (decarboxylating) (NAD+) activity (EC 1.1.1.39)
Where:
  PYR = pyruvate
  Malate dehydrogenase (decarboxylating) = any of Homologues of Malate dehydrogenase (decarboxylating) (LOC_Os10g35960), Homologues of Malate dehydrogenase (decarboxylating) (LOC_Os07g31380)
  Homologues of Malate dehydrogenase (decarboxylating) (LOC_Os10g35960) = any of LOC110615698, LOC110614540
  Homologues of Malate dehydrogenase (decarboxylating) (LOC_Os07g31380) = any of LOC110617007, LOC110615778

Genes (30): LOC110601163, LOC110601213, LOC110601215, LOC110602201, LOC110605541, LOC110609226, LOC110609582, LOC110610042, LOC110611434, LOC110611797, LOC110612238, LOC110612874, LOC110613798, LOC110614540, LOC110615698, LOC110615778, LOC110615993, LOC110617007, LOC110619403, LOC110619690, LOC110621233, LOC110622325, LOC110624615, LOC110625172, LOC110625357, LOC110626887, LOC110627497, LOC110628231, LOC110629240, LOC110630174